One subsystem of EMBL GEMs Thermoflavimicrobium dichotomicum DSM 44778, a genome-scale metabolic model of Thermoflavimicrobium dichotomicum DSM 44778: 30 reactions and 37 genes.
The model file names no subsystems; reactions are grouped by the subsystem or pathway that their identifiers have in BiGG, VMH, KEGG or MetaCyc, so a group may be only a fragment of its pathway.

reaction | equation | compartment | EC | gene rule | PMID
Adenosylmethionine decarboxylase | S-Adenosyl-L-methionine + H+ → S-Adenosylmethioninamine + CO2 | cytosol | 4.1.1.50 | WP_093227044.1 | -
Spermidine synthase | S-Adenosylmethioninamine + Putrescine → 5-Methylthioadenosine + H+ + Spermidine | cytosol | 2.5.1.16 | WP_093227707.1 or WP_093231336.1 | -
Methylthioadenosine nucleosidase | 5-Methylthioadenosine + H2O → 5-Methylthio-D-ribose + Adenine | cytosol | 3.2.2.9 | WP_093228445.1 | -
5-methylthioribose kinase | 5-Methylthio-D-ribose + ATP → ADP + H+ + 5-Methylthio-5-deoxy-D-ribose 1-phosphate | cytosol | 2.7.1.100 | WP_093227988.1 | -
5-methylthioribose-1-phosphate isomerase | 5-Methylthio-5-deoxy-D-ribose 1-phosphate ⇌ 5-Methylthio-5-deoxy-D-ribulose 1-phosphate | cytosol | 5.3.1.23 | WP_093231620.1 | -
5-Methylthio-5-deoxy-D-ribulose 1-phosphate dehydratase | 5-Methylthio-5-deoxy-D-ribulose 1-phosphate → H2O + 2,3-diketo-5-methylthio-1-phosphopentane | cytosol | 4.2.1.109 | WP_093227974.1 | -
5  methylthioadenosine phosphorylase | 5-Methylthioadenosine + Phosphate → Adenine + 5-Methylthio-5-deoxy-D-ribose 1-phosphate | cytosol | 2.4.2.28 | WP_093228006.1 | -
Carbamoyl-phosphate synthase (glutamine-hydrolysing) | 2 ATP + L-Glutamine + H2O + Bicarbonate → 2 ADP + Carbamoyl phosphate + L-Glutamate + 2 H+ + Phosphate | cytosol | 6.3.5.5 | WP_093230945.1 and WP_093230946.1 | -
Ornithine carbamoyltransferase | Carbamoyl phosphate + Ornithine ⇌ L-Citrulline + H+ + Phosphate | cytosol | 2.1.3.3 | WP_093229290.1 | -
Argininosuccinate synthase | L-Aspartate + ATP + L-Citrulline → AMP + N(omega)-(L-Arginino)succinate + H+ + Diphosphate | cytosol | 6.3.4.5 | WP_093229052.1 | -
Argininosuccinate lyase | N(omega)-(L-Arginino)succinate ⇌ L-Arginine + Fumarate | cytosol | 4.3.2.1 | WP_093229053.1 or WP_093231129.1 | -
Arginine decarboxylase | L-Arginine + H+ → Agmatine + CO2 | cytosol | 4.1.1.19 | WP_093228785.1 | -
Agmatinase | Agmatine + H2O → Putrescine + Urea | cytosol | 3.5.3.11 | WP_093227445.1 | -
Putrescine Transaminase | 2-Oxoglutarate + Putrescine → 4-Aminobutanal + L-Glutamate | cytosol | 2.6.1.82 | WP_093229426.1 | -
Aminobutyraldehyde dehydrogenase | 4-Aminobutanal + H2O + Nicotinamide adenine dinucleotide → 4-Aminobutanoate + 2 H+ + Nicotinamide adenine dinucleotide - reduced | cytosol | 1.2.1.3 | WP_093231495.1 | -
4-aminobutyrate transaminase | 4-Aminobutanoate + 2-Oxoglutarate → L-Glutamate + Succinic semialdehyde | cytosol | 2.6.1.19 | WP_093229136.1 or WP_093229426.1 or WP_093231603.1 | -
N-acetylglutamate synthase | Acetyl-CoA + L-Glutamate → N-Acetyl-L-glutamate + Coenzyme A + H+ | cytosol | 2.3.1.1 | WP_093226963.1 or WP_093229047.1 | -
Acetylglutamate kinase | N-Acetyl-L-glutamate + ATP → N-Acetyl-L-glutamyl 5-phosphate + ADP | cytosol | 2.7.2.8 | WP_093229049.1 | -
N-acetyl-g-glutamyl-phosphate reductase | N-Acetyl-L-glutamate 5-semialdehyde + Nicotinamide adenine dinucleotide phosphate + Phosphate ⇌ N-Acetyl-L-glutamyl 5-phosphate + H+ + Nicotinamide adenine dinucleotide phosphate - reduced | cytosol | 1.2.1.38 | WP_093229046.1 | -
Acetylornithine transaminase | N2-Acetyl-L-ornithine + 2-Oxoglutarate ⇌ N-Acetyl-L-glutamate 5-semialdehyde + L-Glutamate | cytosol | 2.6.1.11 | WP_093228239.1 or WP_093229050.1 or WP_093231385.1 | -
Glutamate 5-kinase | ATP + L-Glutamate → ADP + L-Glutamate 5-phosphate | cytosol | 2.7.2.11 | WP_093231782.1 | -
Glutamate-5-semialdehyde dehydrogenase | L-Glutamate 5-phosphate + H+ + Nicotinamide adenine dinucleotide phosphate - reduced → L-Glutamate 5-semialdehyde + Nicotinamide adenine dinucleotide phosphate + Phosphate | cytosol | 1.2.1.41 | WP_093231783.1 | -
L-glutamate 5-semialdehyde dehydratase (spontaneous) | L-Glutamate 5-semialdehyde → 1-Pyrroline-5-carboxylate + H+ + H2O | cytosol | - | none (spontaneous) | -
1-pyrroline-5-carboxylate dehydrogenase | 1-Pyrroline-5-carboxylate + 2 H2O + Nicotinamide adenine dinucleotide → L-Glutamate + H+ + Nicotinamide adenine dinucleotide - reduced | cytosol | 1.5.1.12 | WP_093227014.1 | -
2-keto-4-methylthiobutyrate transamination | L-Glutamate + 2-keto-4-methylthiobutyrate → 2-Oxoglutarate + L-Methionine | cytosol | 2.6.1.5, 2.6.1.57 | WP_093228109.1 | -
Ornithine transaminase | 2-Oxoglutarate + Ornithine → L-Glutamate + L-Glutamate 5-semialdehyde | cytosol | 2.6.1.13 | WP_093228239.1 or WP_093228970.1 | -
Pyrroline-5-carboxylate reductase | 1-Pyrroline-5-carboxylate + 2 H+ + Nicotinamide adenine dinucleotide phosphate - reduced → Nicotinamide adenine dinucleotide phosphate + L-Proline | cytosol | 1.5.1.2 | WP_093226958.1 | -
Succinate-semialdehyde dehydrogenase (NAD) | H2O + Nicotinamide adenine dinucleotide + Succinic semialdehyde → 2 H+ + Nicotinamide adenine dinucleotide - reduced + Succinate | cytosol | 1.2.1.24 | WP_093227283.1 or WP_093228033.1 or WP_093231280.1 | -
Succinate-semialdehyde dehydrogenase (NADP) | H2O + Nicotinamide adenine dinucleotide phosphate + Succinic semialdehyde → 2 H+ + Nicotinamide adenine dinucleotide phosphate - reduced + Succinate | cytosol | 1.2.1.79 | WP_093227283.1 or WP_093228033.1 | -
Ornithine cyclodeaminase | Ornithine → Ammonium + L-Proline | cytosol | 4.3.1.12 | WP_093229216.1 | -

Subsystem: Arginine and proline metabolism